A KEGG organism pathway
Organism: Photobacterium piscicola (Prokaryotes > Bacteria > other Gammaproteobacteria > Photobacterium)
Genes are placed on KEGG's reference pathway by orthology. The organism may not use every step.
Only part of this genome's gene assignments is listed here.

[Reactions]
  Propenoyl-CoA <=> 3-Hydroxypropionyl-CoA. 3-Hydroxypropionyl-CoA <=> Propenoyl-CoA + H2O (R03045, EC 4.2.1.17). Catalysed by 3-hydroxyacyl-CoA dehydrogenase / enoyl-CoA hydratase / 3-hydroxybutyryl-CoA epimerase: fadJ (ACJZU6_12000); 3-hydroxyacyl-CoA dehydrogenase / enoyl-CoA hydratase / 3-hydroxybutyryl-CoA epimerase / enoyl-CoA isomerase: fadB (ACJZU6_01795).
  beta-Alanine => Pantothenate. ATP + (R)-Pantoate + beta-Alanine <=> AMP + Diphosphate + Pantothenate (R02473, EC 6.3.2.1). Catalysed by pantoate--beta-alanine ligase: panC (ACJZU6_03750).

This pathway is beta-Alanine metabolism - Photobacterium piscicola.
KEGG pathway ppil00410
Class: Metabolism > Metabolism of other amino acids
